One subsystem of EMBL GEMs Actinomyces coleocanis DSM 15436, a genome-scale metabolic model of Actinomyces coleocanis DSM 15436: 49 reactions and 45 genes.
The model file names no subsystems; reactions are grouped by the subsystem or pathway that their identifiers have in BiGG, VMH, KEGG or MetaCyc, so a group may be only a fragment of its pathway.

1. 2 Phosphoglycolate transport inout via proton symport
   H+ [extracellular space] + 2-Phosphoglycolate [extracellular space] <-> 2-Phosphoglycolate [cytosol] + H+ [cytosol]

2. L arabinitol transport via passive diffusion
   L Arabinitol [extracellular space] <-> L Arabinitol [cytosol]

3. 4 aminobenzoate extracellular to cytosol
   4-Aminobenzoate [extracellular space] <-> 4-Aminobenzoate [cytosol]

4. N-Acetyl-D-glucosamine transport via PEP:Pyr PTS
   Phosphoenolpyruvate [cytosol] + N-Acetyl-D-glucosamine [extracellular space] -> N-Acetyl-D-glucosamine 6-phosphate [cytosol] + Pyruvate [cytosol]
   Genes: WP_006546381.1

5. L-arabinose transport via ABC system, EC 3.6.3.17
   ATP [cytosol] + H2O [cytosol] + L-Arabinose [extracellular space] -> ADP [cytosol] + L-Arabinose [cytosol] + H+ [cytosol] + Phosphate [cytosol]
   Genes: WP_006547302.1 and WP_006547547.1 and WP_084799346.1

6. L-arabinose transport via proton symport
   L-Arabinose [extracellular space] + H+ [extracellular space] <-> L-Arabinose [cytosol] + H+ [cytosol]
   Genes: WP_006546243.1

7. L asparagine reversible transport via proton symport
   L-Asparagine [extracellular space] + H+ [extracellular space] <-> L-Asparagine [cytosol] + H+ [cytosol]

8. L aspartate reversible transport via proton symport
   L-Aspartate [extracellular space] + H+ [extracellular space] <-> L-Aspartate [cytosol] + H+ [cytosol]
   Genes: WP_006546719.1

9. Choline transport via ABC system
   ATP [cytosol] + H2O [cytosol] + Choline [extracellular space] -> ADP [cytosol] + Choline [cytosol] + H+ [cytosol] + Phosphate [cytosol]
   Genes: WP_006547450.1 and WP_006547451.1 and WP_006547452.1 and WP_006547453.1

10. Choline sulfate transport in via ABC system
   ATP [cytosol] + H2O [cytosol] + Choline sulfate [extracellular space] -> ADP [cytosol] + H+ [cytosol] + Phosphate [cytosol] + Choline sulfate [cytosol]

11. Cobalt transport via ABC system
   ATP [cytosol] + H2O [cytosol] + Co2+ [extracellular space] -> ADP [cytosol] + Co2+ [cytosol] + H+ [cytosol] + Phosphate [cytosol]

12. Cys Gly transport in via symport
   Cys-Gly [extracellular space] + H+ [extracellular space] -> Cys-Gly [cytosol] + H+ [cytosol]

13. D-alanine transport via proton symport
   D-Alanine [extracellular space] + H+ [extracellular space] <-> D-Alanine [cytosol] + H+ [cytosol]
   Genes: WP_006546310.1 or WP_006546311.1

14. Dihydroxyacetone transport via facilitated diffusion
   Dihydroxyacetone [extracellular space] <-> Dihydroxyacetone [cytosol]

15. Iron (II) transport via ABC system
   ATP [cytosol] + H2O [cytosol] + Fe2+ [extracellular space] -> ADP [cytosol] + Fe2+ [cytosol] + H+ [cytosol] + Phosphate [cytosol]
   Genes: WP_006547541.1 or WP_084799329.1

16. Ferric iron uptake, plasma membrane
   Fe3+ [extracellular space] -> Fe3+ [cytosol]
   Genes: WP_006546278.1 and WP_006546279.1 and WP_006546280.1

17. D galactose transport in via proton symport
   D-Galactose [extracellular space] + H+ [extracellular space] -> D-Galactose [cytosol] + H+ [cytosol]
   Genes: WP_006546243.1

18. Galactitol transport via PEP:Pyr PTS
   Phosphoenolpyruvate [cytosol] + Galactitol [extracellular space] -> Galactitol 1-phosphate [cytosol] + Pyruvate [cytosol]

19. D-glucose transport via PEP:Pyr PTS
   Phosphoenolpyruvate [cytosol] + D-Glucose [extracellular space] -> D-Glucose 6-phosphate [cytosol] + Pyruvate [cytosol]
   Genes: (WP_006547179.1 and WP_006547183.1) or (WP_006547179.1 and WP_006547181.1 and WP_006547183.1)

20. D-glucuronate transport via proton symport, reversible
   D-Glucuronate [extracellular space] + H+ [extracellular space] <-> D-Glucuronate [cytosol] + H+ [cytosol]

21. L glutamate transport via proton symport  reversible
   L-Glutamate [extracellular space] + H+ [extracellular space] <-> L-Glutamate [cytosol] + H+ [cytosol]
   Genes: WP_006546719.1

22. Na+/glutamate symport
   L-Glutamate [extracellular space] + Sodium [extracellular space] -> L-Glutamate [cytosol] + Sodium [cytosol]
   Genes: WP_006546719.1

23. Glycine betaine transport via ABC system
   ATP [cytosol] + H2O [cytosol] + Glycine betaine [extracellular space] -> ADP [cytosol] + Glycine betaine [cytosol] + H+ [cytosol] + Phosphate [cytosol]
   Genes: WP_006547450.1 and WP_006547451.1 and WP_006547452.1 and WP_006547453.1

24. Glycine betaine transport via proton symport, reversible
   Glycine betaine [extracellular space] + H+ [extracellular space] <-> Glycine betaine [cytosol] + H+ [cytosol]
   Genes: WP_006546743.1

25. Glycerol transport via uniport (facilitated diffusion)
   Glycerol [extracellular space] -> Glycerol [cytosol]
   Genes: WP_006546434.1

26. Hexadecanoate transport via proton symport
   H+ [periplasm] + Hexadecanoate (n-C16:0) [periplasm] -> H+ [cytosol] + Hexadecanoate (n-C16:0) [cytosol]
   Genes: WP_040313050.1

27. L isoleucine reversible transport via proton symport
   H+ [extracellular space] + L-Isoleucine [extracellular space] <-> H+ [cytosol] + L-Isoleucine [cytosol]
   Genes: WP_006546925.1

28. Potassium transport via uniport (facilitated diffusion)
   Potassium [extracellular space] -> Potassium [cytosol]
   Genes: WP_006546478.1

29. Lactose transport via ABC system (import)
   ATP [cytosol] + H2O [cytosol] + Lactose [extracellular space] -> ADP [cytosol] + H+ [cytosol] + Lactose [cytosol] + Phosphate [cytosol]
   Genes: WP_006546361.1 and WP_006547196.1 and WP_006547546.1

30. L leucine reversible transport via proton symport
   H+ [extracellular space] + L-Leucine [extracellular space] <-> H+ [cytosol] + L-Leucine [cytosol]
   Genes: WP_006546925.1

31. L-leucine transport in via sodium symport
   L-Leucine [periplasm] + Sodium [periplasm] <-> L-Leucine [cytosol] + Sodium [cytosol]
   Genes: WP_006546925.1

32. MALTHPabc
   ATP [cytosol] + H2O [cytosol] + Maltoheptaose [extracellular space] -> ADP [cytosol] + H+ [cytosol] + Maltoheptaose [cytosol] + Phosphate [cytosol]

33. L-methionine transport via ABC system
   ATP [cytosol] + H2O [cytosol] + L-Methionine [extracellular space] -> ADP [cytosol] + H+ [cytosol] + L-Methionine [cytosol] + Phosphate [cytosol]
   Genes: WP_006546973.1 and WP_006546974.1 and WP_006546975.1

34. Magnesium transport in/out via permease (no H+)
   Magnesium [extracellular space] -> Magnesium [cytosol]
   Genes: WP_006546533.1

35. Manganese transport via ABC system, EC 3.6.3.35
   ATP [cytosol] + H2O [cytosol] + Mn2+ [extracellular space] -> ADP [cytosol] + H+ [cytosol] + Mn2+ [cytosol] + Phosphate [cytosol]
   Genes: (WP_006546949.1 and WP_006547109.1 and WP_084799320.1) or (WP_006546946.1 and WP_006547110.1 and WP_006547111.1 and WP_006547112.1)

36. Sodium proton antiporter (H:NA is 2)
   Sodium [cytosol] + 2 H+ [extracellular space] -> 2 H+ [cytosol] + Sodium [extracellular space]
   Genes: WP_006546074.1 or WP_040312977.1

37. Nitrite transport in via proton symport, reversible
   H+ [extracellular space] + Nitrite [extracellular space] <-> H+ [cytosol] + Nitrite [cytosol]
   Genes: WP_006547074.1

38. L-proline transport via ABC system
   ATP [cytosol] + H2O [cytosol] + L-Proline [extracellular space] -> ADP [cytosol] + H+ [cytosol] + Phosphate [cytosol] + L-Proline [cytosol]
   Genes: WP_006547450.1 and WP_006547451.1 and WP_006547452.1 and WP_006547453.1

39. O Phospho L serine transport in via proton symport
   H+ [extracellular space] + O-Phospho-L-serine [extracellular space] <-> H+ [cytosol] + O-Phospho-L-serine [cytosol]

40. Riboflavin transport in via proton symport
   H+ [extracellular space] + Riboflavin [extracellular space] -> H+ [cytosol] + Riboflavin [cytosol]

41. Sulfur diffusion
   Sulfur [extracellular space] <-> Sulfur [cytosol]
   Genes: none (spontaneous)

42. Thymidine transport in via proton symport
   H+ [extracellular space] + Thymidine [extracellular space] -> H+ [cytosol] + Thymidine [cytosol]

43. Trehalose transport via PEP:Pyr PTS, EC 2.7.1.69
   Phosphoenolpyruvate [cytosol] + Trehalose [extracellular space] -> Pyruvate [cytosol] + Alpha,alpha'-Trehalose 6-phosphate [cytosol]

44. L tryptophan reversible transport via proton symport
   H+ [extracellular space] + L-Tryptophan [extracellular space] <-> H+ [cytosol] + L-Tryptophan [cytosol]

45. Uracil transport in via proton symport
   H+ [extracellular space] + Uracil [extracellular space] -> H+ [cytosol] + Uracil [cytosol]
   Genes: WP_006547275.1

46. L valine reversible transport via proton symport
   H+ [extracellular space] + L-Valine [extracellular space] <-> H+ [cytosol] + L-Valine [cytosol]
   Genes: WP_006546925.1

47. Zinc transport via ABC system, EC 3.6.3.5
   ATP [cytosol] + H2O [cytosol] + Zinc [extracellular space] -> ADP [cytosol] + H+ [cytosol] + Phosphate [cytosol] + Zinc [cytosol]
   Genes: (WP_006546759.1 and WP_006546946.1 and WP_084799320.1) or (WP_006546949.1 and WP_006547109.1 and WP_084799320.1)

48. Copper transport via ABC system, EC 3.6.3.4
   ATP [cytosol] + H2O [cytosol] + Cu2+ [extracellular space] -> ADP [cytosol] + Cu2+ [cytosol] + H+ [cytosol] + Phosphate [cytosol]
   Genes: WP_006546931.1

49. Copper export via ATPase, EC 3.6.3.4
   ATP [cytosol] + Cu2+ [cytosol] + H2O [cytosol] -> ADP [cytosol] + H+ [cytosol] + Phosphate [cytosol] + Cu2+ [extracellular space]
   Genes: WP_006546931.1

Subsystem: Transport